Organism: Aureobasidium namibiae CBS 147.97. Proteins placed by automatic annotation (unreviewed entries).

Sub-pathway: L-arginine from L-ornithine and carbamoyl phosphate
Step 3 of 3: argininosuccinate lyase (EC 4.3.2.1). Genes: M436DRAFT_39491 (A0A074X128)
  2-(N(omega)-L-arginino)succinate = fumarate + L-arginine [RHEA:24020]

Sub-pathway: N(2)-acetyl-L-ornithine from L-glutamate
Step 1 of 4: amino-acid N-acetyltransferase (EC 2.3.1.1). Genes: M436DRAFT_39325 (A0A074WRD6)
  L-glutamate + acetyl-CoA = N-acetyl-L-glutamate + CoA + H(+) [RHEA:24292]
Step 1 of 4: amino-acid N-acetyltransferase (EC 2.3.1.1); glutamate N-acetyltransferase (EC 2.3.1.35). Genes: M436DRAFT_52397 (A0A074X942)
  L-glutamate + acetyl-CoA = N-acetyl-L-glutamate + CoA + H(+) [RHEA:24292]
  N(2)-acetyl-L-ornithine + L-glutamate = N-acetyl-L-glutamate + L-ornithine [RHEA:15349]
Step 2 of 4: acetylglutamate kinase (EC 2.7.2.8). Genes: M436DRAFT_73085 (A0A074WT35)
  N-acetyl-L-glutamate + ATP = N-acetyl-L-glutamyl 5-phosphate + ADP [RHEA:14629]

Not placed at a step:
Other members. Genes: M436DRAFT_62725 (A0A074WME9), M436DRAFT_70180 (A0A074WW51), M436DRAFT_75857 (A0A074X556)

Pathway: L-arginine biosynthesis (amino-acid biosynthesis) in Aureobasidium namibiae CBS 147.97.
